Fatty acid biosynthesis in Agromyces fucosus

Class: Lipid metabolism. Proteins placed by automatic annotation (unreviewed entries).

Other members. Genes: acpP (ESP57_01145, A0A4Q2JTN4)
